EMBL GEMs Acinetobacter bohemicus ANC 3994: Reactions with no subsystem
Organism: Acinetobacter bohemicus ANC 3994
18 reactions and 14 genes.

1. Alcohol dehydrogenase (propanol), EC 1.1.1.202
   NAD+ + 1-Propanol <-> H+ + NADH + Propanal  (cytosol)
   Genes: mdh

2. 4 carboxymuconolactone decarboxylase, EC 4.1.1.44
   4-Carboxymuconolactone -> CO2 + H+ + 5-Oxo-4,5-dihydrofuran-2-acetate  (cytosol)
   Genes: WP_004649261.1

3. Oxygen Independent coproporphyrinogen-III oxidase
   2 S-Adenosyl-L-methionine + Coproporphyrinogen III + 2 NADPH + 2 Ferredoxin (oxidized form 4:2) -> 2 CO2 + 2 5'-Deoxyadenosine + 2 H+ + 2 L-Methionine + 2 NADP+ + Protoporphyrinogen IX + 2 Ferredoxin (reduced form 4:2)  (cytosol)
   Genes: WP_004650423.1

4. Biomass reaction
   0.000215957 10-Formyltetrahydrofolate + 0.497466 L-Alanine + 0.000215957 S-Adenosyl-L-methionine + 0.286451 L-Arginine + 0.233442 L-Asparagine + 0.233442 L-Aspartate + 52.4155 ATP + 0.00504062 Calcium + 0.00504062 Chloride + 0.000557809 CoA + 9.68419e-05 Co2+ + 0.129292 CTP + 0.000686609 Cu2+ + 0.0886878 L-Cysteine + 0.0253397 DATP + 0.0261638 DCTP + 0.0261638 DGTP + 0.0253397 DTTP + 0.000215957 FAD + 0.00650293 Fe2+ + 0.00756142 Fe3+ + 0.254849 L-Glutamine + 0.254849 L-Glutamate + 0.59329 Glycine + 0.208303 GTP + 47.0666 H2O + 0.0917461 L-Histidine + 0.281354 L-Isoleucine + 0.189029 Potassium + 0.436303 L-Leucine + 0.332324 L-Lysine + 0.148832 L-Methionine + 0.00840103 Magnesium + 0.000215957 5,10-Methylenetetrahydrofolate + 0.000669178 Mn2+ + 9.68419e-05 Menaquinol 8 + 0.00177318 NAD+ + 0.000432883 NADP+ + 0.179414 L-Phenylalanine + 0.214074 L-Proline + 0.000215957 Pyridoxal 5'-phosphate + 0.000215957 Riboflavin + 0.208977 L-Serine + 0.004201 Sulfate + 0.000215957 5,6,7,8-Tetrahydrofolate + 0.000215957 Thiamine diphosphate + 0.245675 L-Threonine + 0.0550478 L-Tryptophan + 0.133541 L-Tyrosine + 0.0968419 Undecaprenyl-diphospho-N-acetylmuramoyl-(N-acetylglucosamine)-L-ala-D-glu-meso-2,6-diaminopimeloyl-D-ala-D-ala + 0.139553 UTP + 0.409798 L-Valine + 0.000330231 Zinc -> 52.2462 ADP + 52.2462 H+ + 52.242 Phosphate + 0.749462 Diphosphate  (cytosol)

5. CYSS2, EC 2.5.1.47
   O-Acetyl-L-serine + Thiosulfate -> Acetate + S-Sulfo-L-cysteine  (cytosol)
   Genes: WP_004650240.1

6. 3 hydroxyacyl CoA dehydratase  3 hydroxydodecanoyl CoA
   (S)-3-Hydroxydodecanoyl-CoA <-> H2O + Trans Dodec 2 enoyl CoA  (cytosol)
   Genes: WP_004651149.1

7. NAD(P)H-flavin oxidoreductase, EC 1.5.1.39
   Reduced FMN + NADP+ -> FMN + H+ + NADPH  (cytosol)
   Genes: msuE

8. Glutaredoxin reductase, EC 1.8.4.2
   Glutaredoxin (oxidized) + 2 Reduced glutathione -> Glutaredoxin (reduced) + Oxidized glutathione  (cytosol)
   Genes: grxD or grxC

9. Glutathione peroxidase
   Oxidized glutathione + 2 H2O <-> 2 Reduced glutathione + Hydrogen peroxide  (extracellular space)
   Genes: WP_004651593.1

10. HOPNTAL3, EC 4.1.3.39
   4-Hydroxy-2-oxopentanoate -> Acetaldehyde + Pyruvate  (cytosol)
   Genes: WP_004649280.1

11. 3-ketoacyl-CoA thiolase, EC 2.3.1.9
   3-Oxohexanoyl-CoA + CoA -> Acetyl-CoA + Butanoyl-CoA  (cytosol)
   Genes: WP_004648802.1 or WP_004649123.1 or fadA

12. Hydroxymethylglutaryl CoA synthase (ir), EC 2.3.3.10
   Acetoacetyl-CoA + Acetyl-CoA + H2O -> CoA + H+ + Hydroxymethylglutaryl CoA  (cytosol)

13. 3-ketoacyl-CoA thiolase, EC 2.3.1.9
   3-Oxooctanoyl-CoA + CoA -> Acetyl-CoA + Hexanoyl-CoA (n-C6:0CoA)  (cytosol)
   Genes: WP_004648802.1 or fadA

14. 3-ketoacyl-CoA thiolase, EC 2.3.1.9
   3-Oxodecanoyl-CoA + CoA -> Acetyl-CoA + Octanoyl-CoA (n-C8:0CoA)  (cytosol)
   Genes: WP_004648802.1 or fadA

15. 3-ketoacyl-CoA thiolase, EC 2.3.1.9
   3-Oxododecanoyl-CoA + CoA -> Acetyl-CoA + Decanoyl-CoA (n-C10:0CoA)  (cytosol)
   Genes: WP_004648802.1 or fadA

16. 3-ketoacyl-CoA thiolase, EC 2.3.1.9
   3-Oxotetradecanoyl-CoA + CoA -> Acetyl-CoA + Dodecanoyl-CoA (n-C12:0CoA)  (cytosol)
   Genes: WP_004648802.1 or fadA

17. 3-ketoacyl-CoA thiolase, EC 2.3.1.9
   3-Oxohexadecanoyl-CoA + CoA -> Acetyl-CoA + Tetradecanoyl-CoA (n-C14:0CoA)  (cytosol)
   Genes: WP_004648802.1 or fadA

18. Succinyldiaminopimelate transaminase, EC 2.6.1.17
   L-Glutamate + N-Succinyl-2-L-amino-6-oxoheptanedioate -> 2-Oxoglutarate + N-Succinyl-LL-2,6-diaminoheptanedioate  (cytosol)
   Genes: WP_004648111.1

Genes: mdh, WP_004649261.1, WP_004650423.1, WP_004650240.1, WP_004651149.1, msuE, grxD, grxC, WP_004651593.1, WP_004649280.1, WP_004648802.1, WP_004649123.1, fadA, WP_004648111.1